Organism: Cucumis sativus
Source: MapMan bin assignment (MapMan store resource 536)

Genes assigned to this bin (1):
- csav3_3g000210

MapMan bin: Protein modification > lipidation > glycophosphatidylinositol (GPI) anchor addition > GPI pre-assembly > GPI N-acetylglucosamine transferase complex > component PIG-H
Identifier: 18.3.4.1.1.3
Parent bin: Protein modification > lipidation > glycophosphatidylinositol (GPI) anchor addition > GPI pre-assembly > GPI N-acetylglucosamine transferase complex
